MapMan bin: External stimuli response > salinity > SOS (Salt Overly Sensitive) signalling pathway
Species: Lactuca sativa
Database: MapMan bin assignment (PLAZA 5.0)
Identifier: 26.6.1
Parent bin: External stimuli response > salinity
Child terms with annotated genes: External stimuli response > salinity > SOS (Salt Overly Sensitive) signalling pathway > SOS3-SOS2 signalling (4); External stimuli response > salinity > SOS (Salt Overly Sensitive) signalling pathway > sodium:proton antiporter (SOS1) (2); External stimuli response > salinity > SOS (Salt Overly Sensitive) signalling pathway > pyridoxal kinase (SOS4/SNO1) (2); External stimuli response > salinity > SOS (Salt Overly Sensitive) signalling pathway > regulatory factor (SOS5) (2)

External stimuli response > salinity > SOS (Salt Overly Sensitive) signalling pathway > SOS3-SOS2 signalling (4):
- Lsat_1_v5_gn_4_95321
- Lsat_1_v5_gn_7_45060
- Lsat_1_v5_gn_8_5161
- Lsat_1_v5_gn_8_58460

External stimuli response > salinity > SOS (Salt Overly Sensitive) signalling pathway > sodium:proton antiporter (SOS1) (2):
- Lsat_1_v5_gn_5_35481
- Lsat_1_v5_gn_6_55260

External stimuli response > salinity > SOS (Salt Overly Sensitive) signalling pathway > pyridoxal kinase (SOS4/SNO1) (2):
- Lsat_1_v5_gn_0_4201
- Lsat_1_v5_gn_4_154720

External stimuli response > salinity > SOS (Salt Overly Sensitive) signalling pathway > regulatory factor (SOS5) (2):
Lsat_1_v5_gn_8_73140, Lsat_1_v5_gn_9_23341
